Urate degradation in Agromyces bracchium

Class: Purine metabolism. Proteins placed by automatic annotation (unreviewed entries).

Sub-pathway: (S)-allantoin from urate
Step 1 of 3: factor independent urate hydroxylase (EC 1.7.3.3). Genes: pucL (GJ743_14340, A0A6I3M9U8)
  urate + O2 + H2O = 5-hydroxyisourate + H2O2 [RHEA:21368]
